Organism: Vigna angularis
Source: PlantRegMap
Method: promoter motif matches that lie in conserved elements or pass the FunTFBS conservation filter

Targets with a functional binding site (FunTFBS) (298):
Vang03g03490, Vang11g12740, Vang01g13110, Vang11g04890, Vang01g11170, Vang04g03580, Vang01g17030, Vang09g00770, Vang10g06850, Vang03g00200, Vang02g14330, Vang0022ss03280, Vang04g01350, Vang09g01060, Vang02g15770, Vang07g06830, Vang01g03520, Vang10g02350, Vang0758s00030, Vang0460s00090, Vang0022ss04540, Vang03g04050, Vang06g05570, Vang0197s00200, Vang04g00840,
Vang11g00580, Vang11g18540, Vang0605s00020, Vang05g00520, Vang03g00220, Vang0027ss00180, Vang10g02160, Vang08g05410, Vang0069ss00750, Vang05g01580, Vang0197s00230, Vang01g06510, Vang1262s00010, Vang1019s00020, Vang06g14400, Vang06g04360, Vang04g00570, Vang11g05990, Vang0789s00080, Vang0039ss01090, Vang06g07380, Vang08g02270, Vang0733s00020, Vang0069ss01400, Vang02g02580,
Vang0022ss03310, Vang11g16960, Vang05g03250, Vang11g12810, Vang0033ss00570, Vang0156s00220, Vang11g16780, Vang11g05010, Vang06g19220, Vang0002ss02090, Vang04g15290, Vang04g05290, Vang0032ss00820, Vang06g10820, Vang0033ss00080, Vang06g07410, Vang04g04360, Vang0069ss00300, Vang02g00990, Vang0029ss00290, Vang07g04840, Vang06g06630, Vang01g13500, Vang06g10850, Vang0013ss00450,
Vang02g00670, Vang09g03060, Vang0134s00610, Vang06g18260, Vang01g19030, Vang11g13640, Vang06g20220, Vang08g06700, Vang03g11110, Vang04g14500, Vang04g02860, Vang02g00660, Vang0250s00160, Vang11g04250, Vang06g09870, Vang09g00760, Vang11g02460, Vang02g08370, Vang01g17850, Vang0010ss02550, Vang01g05210, Vang0063ss01070, Vang0304s00160, Vang10g04060, Vang04g06300,
Vang11g18770, Vang0488s00040, Vang09g06230, Vang0029ss00190, Vang05g06780, Vang0620s00010, Vang06g14010, Vang03g07320, Vang0082s00350, Vang11g04640, Vang0057ss00750, Vang0110s00510, Vang0063ss00530, Vang01g10370, Vang06g16680, Vang0452s00100, Vang0326s00060, Vang11g14370, Vang04g13720, Vang0408s00010, Vang0002ss01370, Vang02g10040, Vang0300s00100, Vang0021ss00170, Vang05g03750,
Vang0229s00380, Vang0300s00020, Vang09g00720, Vang05g05430, Vang0730s00010, Vang0004ss00920, Vang07g07280, Vang0156s00420, Vang01g08300, Vang0750s00040, Vang0011ss00200, Vang06g19700, Vang0017s00920, Vang02g10260, Vang09g02920, Vang0205s00200, Vang0214s00140, Vang07g03260, Vang0291s00050, Vang01g17900, Vang01g19200, Vang03g08660, Vang03g05380, Vang02g00590, Vang03g13900,
Vang01g13530, Vang08g00020, Vang02g11630, Vang06g06390, Vang0010ss01940, Vang03g03620, Vang0205s00150, Vang06g07960, Vang0021ss00020, Vang1340s00010, Vang0016ss00070, Vang06g05950, Vang0121s00260, Vang0010ss00150, Vang0076s00600, Vang04g11250, Vang09g06950, Vang06g18270, Vang05g00950, Vang09g05700, Vang11g05020, Vang03g16210, Vang06g08030, Vang01g18680, Vang04g03620,
Vang0998s00030, Vang07g07550, Vang05g10640, Vang0197s00210, Vang0010ss01200, Vang05g05350, Vang11g06850, Vang0017s00500, Vang0143s00190, Vang0052ss00410, Vang10g01980, Vang04g17220, Vang07g05970, Vang0987s00050, Vang0039ss01000, Vang05g02850, Vang09g07080, Vang04g05080, Vang0250s00090, Vang01g11270, Vang0087s00180, Vang06g26000, Vang07g00360, Vang01g18700, Vang03g02970,
Vang01g15840, Vang07g06930, Vang09g08460, Vang03g06930, Vang05g10770, Vang01g08100, Vang03g07200, Vang06g12110, Vang06g08680, Vang0052ss00220, Vang04g02180, Vang07g07880, Vang11g00310, Vang11g08790, Vang01g09840, Vang10g05360, Vang0011ss00310, Vang04g08500, Vang01g13760, Vang0900s00020, Vang0148s00170, Vang0216s00300, Vang04g14000, Vang07g03400, Vang11g12760,
Vang04g16670, Vang11g06650, Vang05g09390, Vang02g14750, Vang0002ss01470, Vang02g11510, Vang0349s00140, Vang0346s00170, Vang10g03670, Vang0002ss02100, Vang0022ss03680, Vang0084s00070, Vang08g01650, Vang0172s00080, Vang0408s00200, Vang11g03400, Vang05g09300, Vang0557s00010, Vang02g02280, Vang0286s00020, Vang01g09320, Vang04g11830, Vang10g01780, Vang04g04450, Vang05g00030,
Vang0659s00040, Vang0164s00240, Vang0051s00250, Vang0312s00090, Vang11g16480, Vang11g15970, Vang01g14370, Vang03g16250, Vang01g12630, Vang0156s00250, Vang07g04740, Vang0045ss01810, Vang0032ss02500, Vang06g14360, Vang03g14650, Vang11g04590, Vang01g04740, Vang04g11550, Vang09g04990, Vang0229s00360, Vang05g07420, Vang04g00800, Vang0254s00240, Vang06g11030, Vang01g16430,
Vang04g00220, Vang0069ss00630, Vang0027ss00340, Vang07g00180, Vang11g02060, Vang11g11630, Vang11g17260, Vang06g06880, Vang03g02160, Vang06g01500, Vang05g00890, Vang02g09840, Vang01g16460, Vang08g03830, Vang0184s00450, Vang0010ss03220, Vang07g06440, Vang0216s00180, Vang0052ss00340, Vang0010ss01970, Vang0691s00050, Vang0057ss00450, Vang0571s00050

Targets with a motif in a conserved element (898):
Vang03g13930, Vang02g00010, Vang10g04600, Vang09g05350, Vang02g14870, Vang0045ss00010, Vang03g07910, Vang09g03570, Vang06g07580, Vang0057ss00010, Vang0084s00360, Vang0002ss01270, Vang0057ss01690, Vang0002ss00250, Vang05g00120, Vang0337s00240, Vang0197s00150, Vang09g09100, Vang0570s00090, Vang04g02920, Vang11g13890, Vang0589s00090, Vang0164s00040, Vang09g00520, Vang04g07240,
Vang0184s00250, Vang06g06420, Vang0645s00010, Vang11g16460, Vang06g03890, Vang0126s00060, Vang10g00060, Vang06g00890, Vang03g04740, Vang09g02470, Vang11g13230, Vang0039ss01780, Vang07g01540, Vang04g00270, Vang0126s00090, Vang11g07140, Vang03g13330, Vang06g16910, Vang04g12960, Vang03g14370, Vang0057ss00340, Vang08g04570, Vang06g14640, Vang0333s00090, Vang06g08080,
Vang0204s00380, Vang09g02490, Vang06g13120, Vang06g11600, Vang0087s00250, Vang0002ss01380, Vang01g18910, Vang0017s01020, Vang0030ss00010, Vang0045ss01020, Vang06g12950, Vang03g10170, Vang06g15190, Vang01g09160, Vang04g01850, Vang04g06060, Vang06g23400, Vang05g03930, Vang0057ss00060, Vang06g00860, Vang11g09130, Vang01g04980, Vang06g21600, Vang04g05910, Vang06g17980,
Vang0065ss00150, Vang06g12460, Vang10g00880, Vang06g07330, Vang0010ss02700, Vang0032ss00670, Vang0064ss00010, Vang05g03120, Vang10g01710, Vang03g03950, Vang01g07300, Vang02g15390, Vang05g05940, Vang0759s00020, Vang01g03220, Vang06g01220, Vang04g12930, Vang02g04770, Vang01g00700, Vang11g15340, Vang04g17950, Vang08g01860, Vang0069ss01180, Vang11g13060, Vang0022ss02560,
Vang08g02840, Vang05g06920, Vang01g17840, Vang0053ss00020, Vang07g01840, Vang0064ss00460, Vang03g02300, Vang10g07260, Vang06g04180, Vang01g02320, Vang0453s00140, Vang05g07110, Vang03g05880, Vang0248s00080, Vang01g07050, Vang08g03810, Vang0010ss01690, Vang0183s00100, Vang06g17590, Vang01g17620, Vang10g06570, Vang05g05120, Vang03g07880, Vang06g05920, Vang11g10910,
Vang0336s00030, Vang0254s00290, Vang11g06680, Vang0198s00190, Vang05g08720, Vang06g25570, Vang04g15110, Vang05g10190, Vang0058ss00790, Vang0002ss01700, Vang0300s00250, Vang02g15780, Vang11g08500, Vang0789s00040, Vang1069s00010, Vang08g04650, Vang0022ss04250, Vang05g01480, Vang05g05340, Vang1163s00010, Vang0172s00490, Vang0723s00050, Vang0260s00230, Vang07g02800, Vang08g06020,
Vang0022ss04500, Vang05g08570, Vang06g10010, Vang02g04240, Vang06g04130, Vang0191s00220, Vang03g15280, Vang06g18860, Vang05g01540, Vang0013ss00820, Vang08g04760, Vang11g04740, Vang02g15410, Vang01g14470, Vang0033ss01390, Vang0002ss01800, Vang01g04340, Vang0771s00010, Vang0172s00170, Vang02g05710, Vang09g03920, Vang05g01610, Vang11g10670, Vang0182s00490, Vang05g08550,
Vang09g01890, Vang11g07820, Vang05g00930, Vang0236s00390, Vang0010ss01850, Vang07g01100, Vang09g03530, Vang0010ss01100, Vang04g12150, Vang06g01930, Vang02g10670, Vang0032ss02420, Vang05g05810, Vang02g14990, Vang06g15510, Vang0176s00290, Vang11g16550, Vang0032ss02450, Vang01g18860, Vang0654s00040, Vang06g15530, Vang0370s00100, Vang05g02960, Vang03g12600, Vang0021ss02180,
Vang01g08030, Vang0954s00010, Vang07g04070, Vang0017s01090, Vang0027ss00700, Vang11g14140, Vang0057ss01490, Vang03g12930, Vang0041ss00240, Vang0013ss00950, Vang06g05620, Vang05g02780, Vang03g06960, Vang0627s00080, Vang06g18880, Vang02g06360, Vang01g11910, Vang0537s00070, Vang04g05740, Vang09g01730, Vang05g03440, Vang07g00230, Vang06g04770, Vang0256s00130, Vang06g09940,
Vang04g01840, Vang0010ss01060, Vang10g05470, Vang0041ss00060, Vang0027ss00330, Vang10g00460, Vang0011ss00110, Vang0002ss00310, Vang06g19390, Vang11g09060, Vang07g03380, Vang03g15350, Vang0004ss00580, Vang06g26010, Vang0064ss00730, Vang03g03640, Vang10g00140, Vang03g03960, Vang0367s00030, Vang0022ss00620, Vang06g08770, Vang0915s00020, Vang11g02030, Vang08g00400, Vang10g00290,
Vang04g16410, Vang0058ss00770, Vang0039ss00440, Vang07g06870, Vang01g06770, Vang0847s00020, Vang04g07350, Vang06g08700, Vang06g09890, Vang0016ss00360, Vang0505s00130, Vang07g03230, Vang11g09010, Vang0026ss00520, Vang0010ss00850, Vang0002ss00450, Vang05g03260, Vang05g03350, Vang0930s00020, Vang0340s00090, Vang0774s00060, Vang0057s00220, Vang0145s00580, Vang08g01840, Vang0057ss02050,
Vang0335s00140, Vang0538s00050, Vang06g16260, Vang0022ss03360, Vang0164s00030, Vang0114s00050, Vang04g07930, Vang08g06980, Vang06g21210, Vang06g08860, Vang05g02640, Vang05g09730, Vang11g08660, Vang04g03430, Vang0004ss00670, Vang03g02860, Vang0045ss01590, Vang0110s00050, Vang0567s00110, Vang05g03220, Vang06g22280, Vang11g06230, Vang06g22560, Vang01g05860, Vang0045ss00900,
Vang06g24010, Vang03g10720, Vang02g01800, Vang08g00460, Vang02g10340, Vang0172s00290, Vang0002ss00320, Vang0575s00040, Vang07g03840, Vang0021ss01960, Vang09g01360, Vang04g08440, Vang01g09170, Vang06g03710, Vang11g17170, Vang04g12840, Vang04g15520, Vang0017s00360, Vang03g18100, Vang0172s00230, Vang02g14770, Vang06g02310, Vang06g07920, Vang0002ss00290, Vang02g15500,
Vang0010ss01280, Vang10g00500, Vang0045ss01660, Vang01g16440, Vang06g04550, Vang03g12610, Vang01g06000, Vang04g04630, Vang08g05950, Vang06g03280, Vang04g13290, Vang0029ss00250, Vang0900s00010, Vang11g01360, Vang05g05020, Vang06g04310, Vang11g16870, Vang11g18260, Vang0057ss02290, Vang0076s00030, Vang03g08530, Vang01g11080, Vang07g02810, Vang0109s00400, Vang0005s00620,
Vang0155s00280, Vang0987s00020, Vang05g04090, Vang0082s00370, Vang06g03220, Vang0010ss01430, Vang0002ss02220, Vang0065s00450, Vang0057ss02230, Vang0029ss00060, Vang06g25090, Vang07g06640, Vang02g04110, Vang01g13220, Vang06g19610, Vang11g05710, Vang0530s00020, Vang02g13500, Vang0148s00160, Vang01g12820, Vang06g25810, Vang0857s00080, Vang0022ss03980, Vang06g06950, Vang09g00820,
Vang11g00270, Vang05g05830, Vang06g04710, Vang05g05690, Vang06g16250, Vang0922s00020, Vang06g01710, Vang10g06370, Vang0204s00110, Vang0010ss02660, Vang0039ss01670, Vang0607s00080, Vang02g00540, Vang0263s00020, Vang06g22770, Vang0776s00060, Vang06g22260, Vang07g04400, Vang11g13100, Vang01g18220, Vang02g08920, Vang0255s00110, Vang0058ss00490, Vang0002ss01590, Vang0309s00320,
Vang06g25140, Vang06g18120, Vang02g05310, Vang0087s00200, Vang06g24210, Vang03g14390, Vang03g00350, Vang03g04840, Vang11g04510, Vang03g10810, Vang04g12300, Vang06g21190, Vang0002ss01100, Vang0069ss02220, Vang0937s00020, Vang0071ss00840, Vang06g18680, Vang0300s00270, Vang11g01670, Vang11g13590, Vang05g05420, Vang0032ss02040, Vang02g11880, Vang05g08300, Vang0205s00250,
Vang0084s00090, Vang02g14150, Vang0364s00050, Vang11g10120, Vang03g00240, Vang0070s00240, Vang0648s00060, Vang0063ss00560, Vang0013ss00580, Vang05g08280, Vang07g08580, Vang0419s00070, Vang0925s00020, Vang0145s00550, Vang01g13240, Vang0064ss00680, Vang0189s00140, Vang0062ss00410, Vang08g00320, Vang04g14330, Vang04g02950, Vang07g03930, Vang06g01160, Vang0057ss02310, Vang0090s00030,
Vang02g04820, Vang03g05570, Vang03g16860, Vang03g11330, Vang0471s00050, Vang10g03400, Vang06g13030, Vang11g10290, Vang0367s00040, Vang05g09650, Vang0027ss00740, Vang02g02070, Vang0069ss01760, Vang06g00440, Vang03g00960, Vang03g09820, Vang09g03070, Vang02g12430, Vang0112s00400, Vang0033ss00280, Vang0558s00050, Vang09g01090, Vang08g04610, Vang03g02190, Vang0173s00150,
Vang06g03180, Vang03g01280, Vang0065ss00310, Vang0057ss00630, Vang02g02660, Vang0027ss00790, Vang07g02660, Vang0021ss02400, Vang0367s00010, Vang11g17820, Vang11g06480, Vang0021ss00950, Vang0236s00170, Vang0030ss00030, Vang07g02620, Vang0069ss00730, Vang0041ss00350, Vang0069ss01940, Vang03g18090, Vang0156s00520, Vang05g07990, Vang02g10850, Vang05g03290, Vang08g06790, Vang01g15540,
Vang01g18980, Vang0184s00010, Vang0562s00070, Vang0069ss00440, Vang11g09090, Vang01g03310, Vang0615s00090, Vang06g23670, Vang03g05670, Vang0032ss02550, Vang0636s00020, Vang0030ss00180, Vang02g11570, Vang05g07370, Vang08g00240, Vang0528s00060, Vang06g24750, Vang0051s00160, Vang11g09800, Vang0005s01610, Vang0010ss01180, Vang0029ss00180, Vang0051s00500, Vang05g04330, Vang06g24230,
Vang05g06020, Vang0535s00070, Vang11g09240, Vang11g04670, Vang0039ss00780, Vang0057ss01060, Vang03g03000, Vang02g00140, Vang0032ss01710, Vang0002ss01530, Vang1347s00010, Vang06g14550, Vang0005s00540, Vang0172s00030, Vang11g09450, Vang05g06000, Vang0798s00010, Vang0172s00420, Vang0027ss00840, Vang01g12530, Vang07g01160, Vang11g08460, Vang11g11520, Vang05g10120, Vang06g01410,
Vang0022ss04010, Vang04g12810, Vang11g10410, Vang03g09000, Vang11g01830, Vang0058ss00680, Vang04g14710, Vang09g04950, Vang05g02670, Vang0022ss00990, Vang03g09390, Vang07g04300, Vang04g07220, Vang09g08640, Vang0045ss01500, Vang03g06680, Vang04g01060, Vang05g07290, Vang02g06430, Vang05g06160, Vang0005s00750, Vang05g00420, Vang0021ss02550, Vang03g03800, Vang01g06650,
Vang04g04140, Vang0121s00320, Vang0090s00430, Vang07g04130, Vang0045ss00670, Vang11g13310, Vang08g05300, Vang0032ss02020, Vang04g16660, Vang01g09190, Vang0263s00050, Vang06g07940, Vang02g00100, Vang06g24800, Vang0454s00040, Vang06g14760, Vang02g13160, Vang10g02230, Vang06g14030, Vang0958s00070, Vang0109s00010, Vang0076s00040, Vang06g18700, Vang11g09580, Vang04g06940,
Vang01g05980, Vang0412s00050, Vang03g02090, Vang0319s00050, Vang03g15710, Vang06g19910, Vang01g07340, Vang0039ss00730, Vang11g01940, Vang11g08310, Vang06g00750, Vang0064ss00540, Vang07g07110, Vang0452s00070, Vang02g07900, Vang0051s00400, Vang11g08750, Vang0090s00360, Vang0322s00140, Vang0041ss00180, Vang06g00420, Vang0057ss01180, Vang0076s00020, Vang05g01870, Vang02g02970,
Vang0295s00030, Vang0309s00230, Vang03g12740, Vang0363s00120, Vang0066ss00160, Vang10g02720, Vang0576s00020, Vang06g15010, Vang02g01890, Vang0010ss00080, Vang0058ss00260, Vang02g10480, Vang11g17330, Vang06g07290, Vang0326s00170, Vang0002ss01160, Vang03g06160, Vang02g13400, Vang0134s00630, Vang03g07000, Vang04g05960, Vang02g07800, Vang0492s00110, Vang0064ss00260, Vang02g02350,
Vang0039ss01600, Vang09g02650, Vang06g13640, Vang05g02020, Vang01g17560, Vang07g01090, Vang09g03470, Vang09g00940, Vang03g06850, Vang10g01010, Vang0351s00070, Vang0623s00150, Vang0897s00070, Vang06g25000, Vang02g09660, Vang07g07390, Vang0795s00030, Vang04g06260, Vang09g04810, Vang0084s00100, Vang01g08660, Vang03g08700, Vang04g06760, Vang05g09230, Vang0779s00020,
Vang03g07410, Vang0273s00290, Vang0057ss02010, Vang10g06270, Vang01g08280, Vang0643s00020, Vang06g07200, Vang11g02160, Vang01g00560, Vang06g14330, Vang0058ss00270, Vang0010ss01220, Vang0471s00040, Vang06g19020, Vang01g09410, Vang05g04260, Vang0470s00020, Vang0885s00040, Vang07g04540, Vang11g15880, Vang0052ss00380, Vang0021ss01720, Vang0039ss01490, Vang03g07740, Vang04g06350,
Vang06g11680, Vang0027ss00130, Vang0010ss01040, Vang04g16790, Vang04g03020, Vang09g08730, Vang06g08660, Vang02g02300, Vang03g03700, Vang04g05150, Vang01g03510, Vang07g01900, Vang0022ss04420, Vang08g05890, Vang04g13950, Vang0623s00180, Vang01g09500, Vang06g13250, Vang06g18070, Vang07g04730, Vang0010ss01620, Vang0010ss03020, Vang04g06770, Vang07g05080, Vang0039ss01320,
Vang0032ss01360, Vang06g03940, Vang11g14420, Vang10g04000, Vang06g20110, Vang01g01060, Vang0272s00260, Vang06g01200, Vang01g12650, Vang02g05790, Vang0057ss01360, Vang04g15940, Vang11g07200, Vang05g10460, Vang0627s00090, Vang04g10470, Vang07g07720, Vang0004ss00290, Vang01g17000, Vang08g02800, Vang06g03100, Vang0022ss01940, Vang06g21630, Vang04g10310, Vang06g25110,
Vang10g03870, Vang02g08460, Vang0678s00050, Vang0032ss01810, Vang0021ss02100, Vang10g00960, Vang0268s00410, Vang06g20650, Vang03g04870, Vang0022ss02680, Vang02g13580, Vang0057s00580, Vang0022ss04370, Vang0021ss01480, Vang0021ss02790, Vang03g14450, Vang0376s00060, Vang05g03660, Vang01g08730, Vang10g01060, Vang06g09270, Vang04g16240, Vang06g01580, Vang02g15620, Vang09g04480,
Vang01g04960, Vang0164s00290, Vang02g01880, Vang0032ss01770, Vang02g15760, Vang0309s00330, Vang06g01470, Vang0483s00150, Vang0069ss00840, Vang02g02120, Vang01g00510, Vang01g09450, Vang0337s00100, Vang06g12500, Vang0071ss00970, Vang0022ss03610, Vang0005s00920, Vang01g10660, Vang11g14320, Vang06g18030, Vang0064ss00810, Vang0069ss01260, Vang0376s00030, Vang04g00300, Vang06g06590,
Vang0021ss00110, Vang08g02480, Vang02g12730, Vang0010ss02100, Vang0033ss01690, Vang09g05660, Vang0335s00090, Vang0022ss01120, Vang03g02270, Vang02g00200, Vang06g16670, Vang06g04830, Vang04g05430, Vang04g02290, Vang0110s00260, Vang05g10220, Vang07g04940, Vang03g17750, Vang0057ss00230, Vang0005s01440, Vang03g09530, Vang0196s00120, Vang0057ss00950, Vang06g10600, Vang0010ss00750,
Vang0039ss00890, Vang04g17450, Vang05g00990, Vang10g03370, Vang0010ss02220, Vang07g04850, Vang0041ss00650, Vang05g05570, Vang11g17180, Vang0022ss00960, Vang05g02890, Vang04g05970, Vang11g13510, Vang05g02980, Vang0071ss00150, Vang06g10190, Vang09g03410, Vang0013ss00130, Vang0254s00100, Vang02g09160, Vang0145s00410, Vang06g07500, Vang06g23370, Vang0013ss00710, Vang10g05020,
Vang04g04950, Vang0293s00110, Vang03g14100, Vang06g06350, Vang0924s00020, Vang0033ss00860, Vang06g24720, Vang04g08350, Vang0361s00220, Vang09g02780, Vang03g13680, Vang0057ss01520, Vang07g04420, Vang03g05660, Vang06g03150, Vang0109s00170, Vang04g09350, Vang11g06590, Vang03g12430, Vang04g09900, Vang06g25220, Vang0084s00250, Vang11g04530, Vang0010ss00430, Vang04g16350,
Vang0204s00120, Vang11g18590, Vang05g08880, Vang0030ss00320, Vang0162s00240, Vang06g24790, Vang03g13230, Vang06g16390, Vang0372s00010, Vang05g02130, Vang0004ss01060, Vang03g03630, Vang02g15610, Vang0923s00010, Vang0057ss01200, Vang01g03580, Vang08g00910, Vang11g10900, Vang0010ss02050, Vang10g01220, Vang04g12600, Vang07g04680, Vang02g00380

Regulon: Vang01g11630 targets
